Xylan degradation in Paenibacillus wynnii

Class: Glycan degradation. Proteins placed by automatic annotation (unreviewed entries).

Other members. Genes: PWYN_20505 (A0A098M670)
